Purine biosynthesis in Flavonifractor plautii YL31

Genome GCF_001688625.2 (Clostridia); 15 of 20 orthologous groups present.

- PurF, Glutamine phosphoribosylpyrophosphate amidotransferase (COG0034; EC 2.4.2.14): A4U99_RS08590 (WP_065534631.1, 473 aa)
- PurD, Phosphoribosylamine-glycine ligase (COG0151; EC 6.3.4.13): A4U99_RS08550 (WP_065534626.1, 418 aa)
- PurN, Folate-dependent phosphoribosylglycinamide formyltransferase (COG0299; EC 2.1.2.2): A4U99_RS08580 (WP_044940427.1, 207 aa)
- PurL1, Phosphoribosylformylglycinamidine (FGAM) synthase, synthetase domain (COG0046; EC 6.3.5.3): A4U99_RS17885 (WP_065535619.1, 1231 aa)
- PurL2, Phosphoribosylformylglycinamidine (FGAM) synthase, glutamine amidotransferase domain (COG0047; EC 6.3.5.3): A4U99_RS17885 (WP_065535619.1, 1231 aa)
- PurM, Phosphoribosylaminoimidazole (AIR) synthetase (COG0150; EC 6.3.3.1): A4U99_RS08585 (WP_065534630.1, 346 aa)
- PurE, Phosphoribosylcarboxyaminoimidazole (NCAIR) mutase (COG0041; EC 5.4.99.18): A4U99_RS08600 (WP_007489302.1, 164 aa)
- PurC, Phosphoribosylaminoimidazole-succinocarboxamide (SAICAR) synthase (COG0152; EC 6.3.2.6): A4U99_RS08595 (WP_009256995.1, 239 aa)
- PurB, Adenylosuccinate lyase (COG0015; EC 4.3.2.2): A4U99_RS09480 (WP_021632394.1, 478 aa)
- PurH, Phosphoribosylaminoimidazolecarboxamide formyltransferase (AICAR transformylase) (COG0138; EC 2.1.2.3): A4U99_RS08560 (WP_065534628.1, 390 aa)
- PurO, Archaeal IMP cyclohydrolase (COG3363; EC 3.5.4.10): A4U99_RS08565 (WP_065535761.1, 237 aa)
- PurA, Adenylosuccinate synthase (COG0104; EC 6.3.4.4): A4U99_RS06295 (WP_065534383.1, 427 aa)
- GuaB, IMP dehydrogenase/GMP reductase (COG0516; EC 1.1.1.205): A4U99_RS11485 (WP_007489348.1, 491 aa)
- GuaA1, GMP synthase, glutamine amidotransferase domain (COG0518; EC 6.3.5.2): A4U99_RS07270 (WP_065534496.1, 513 aa)
- GuaA2, GMP synthase, PP-ATPase domain/subunit (COG0519; EC 6.3.5.2): A4U99_RS07270 (WP_065534496.1, 513 aa)
Not found in this genome: PurT (COG0027), PurU (COG0788), PurS (COG1828), PurK (COG0026), PurP (COG1759)
